Burkholderia pseudomallei BEJ

Carbohydrate-active enzymes of this genome, by CAZy family (locus or protein name [GenBank protein]).
Taxonomy ID: 28450
Lineage: cellular organisms; Bacteria; Pseudomonadati; Pseudomonadota; Betaproteobacteria; Burkholderiales; Burkholderiaceae; Burkholderia; pseudomallei group
Glycoside Hydrolases (GH) in 38 proteins; GlycosylTransferases (GT) in 71 proteins; Carbohydrate Esterases (CE) in 4 proteins; Auxiliary Activitys (AA) in 4 proteins; Carbohydrate-Binding Modules (CBM) in 13 proteins

GH2
  DP45_03425 [AJX36688.1]
GH3
  DP45_05535 [AJX41893.1]
  DP45_02608 [AJX39407.1]
  DP45_01591 [AJX37823.1]
GH8
  DP45_05613 [AJX40277.1]
GH13
  DP45_02669 (TreS) [AJX37730.1]
  DP45_02674 (TreY) [AJX39208.1]
GH15
  DP45_02969 [AJX36761.1]
GH15+CBM20
  DP45_04656 (CgA) [AJX40200.1]
GH18+CBM5+CBM5
  DP45_02341 [AJX38570.1]
GH20
  DP45_062 [AJX36747.1]
GH23
  DP45_0306 [AJX37519.1]
  DP45_01375 [AJX39265.1]
  DP45_05672 [AJX41583.1]
GH23+CBM50+CBM50
  DP45_02736 [AJX38626.1]
GH24
  DP45_01808 [AJX38669.1]
GH32
  DP45_04241 [AJX40253.1]
GH36
  DP45_05093 (fragment) [AJX41293.1]
GH37
  DP45_04111 [AJX41088.1]
GH39
  DP45_05195 [AJX40015.1]
  DP45_02547 [AJX36403.1]
GH68
  DP45_04240 (LsdA) [AJX41113.1]
GH73
  DP45_0290 (FlgJ) [AJX39045.1]
GH77
  DP45_02673 (MalQ) [AJX39423.1]
GH79
  DP45_02664 [AJX36267.1]
GH87
  DP45_02861 [AJX39582.1]
GH92
  DP45_04641 [AJX41835.1]
GH102
  DP45_0946 [AJX37526.1]
GH103
  DP45_01503 (MltB) [AJX36531.1]
GH176
  DP45_04148 [AJX41415.1]
GHnc
  DP45_0534 [AJX39489.1]
  DP45_0694 (RlpA) [AJX38400.1]
  DP45_02043 [AJX38661.1]
GHnc+GH13
  DP45_02668 [AJX37600.1]
GT1
  DP45_04246 [AJX39743.1]
GT2
  DP45_04911 [AJX40349.1]
  DP45_05852 [AJX40033.1]
  DP45_01336 [AJX37391.1]
  DP45_01855 [AJX37945.1]
  DP45_05003 [AJX42094.1]
  DP45_04046 [AJX40750.1]
  DP45_02952 [AJX37836.1]
  DP45_01327 [AJX39038.1]
  DP45_01329 [AJX37048.1]
  DP45_05151 [AJX41452.1]
  DP45_04358 [AJX41799.1]
  DP45_04354 [AJX40239.1]
  DP45_05349 [AJX41925.1]
  DP45_02081 [AJX36817.1]
  DP45_04244 [AJX41201.1]
  DP45_04986 [AJX41768.1]
  DP45_04916 [AJX41237.1]
  DP45_05618 (BcsA) [AJX41049.1]
  DP45_01326 [AJX39627.1]
GT2+GT2
  DP45_01328 [AJX38346.1]
GT4
  DP45_01335 [AJX36444.1]
  DP45_01194 (fragment) [AJX36783.1]
  DP45_01610 [AJX38698.1]
  DP45_01230 [AJX37669.1]
  DP45_04920 [AJX42090.1]
  DP45_01200 (fragment) [AJX38414.1]
  DP45_04913 [AJX39874.1]
  DP45_03429 [AJX38416.1]
  DP45_02904 [AJX39048.1]
  DP45_0658 [AJX38523.1]
  DP45_05352 [AJX40816.1]
  DP45_05353 [AJX40871.1]
  DP45_02053 [AJX38045.1]
  DP45_02957 [AJX37097.1]
  DP45_03416 [AJX37927.1]
  DP45_02954 [AJX37631.1]
  DP45_03432 [AJX39568.1]
GT4+GT4
  DP45_05505 [AJX41759.1]
GT9
  DP45_04912 [AJX39896.1]
  DP45_03271 (WaaF) [AJX36368.1]
  DP45_02953 (fragment) [AJX39522.1]
  DP45_01339 (WaaC) [AJX36977.1]
  DP45_02956 [AJX37423.1]
  DP45_04909 [AJX40607.1]
  DP45_01415 (WaaC) [AJX37683.1]
GT19
  DP45_01930 (LpxB) [AJX38524.1]
GT20
  DP45_03032 (OtsA) [AJX38298.1]
  DP45_01608 (OtsA) [AJX37188.1]
GT21
  DP45_0275 [AJX36769.1]
  DP45_01619 [AJX36897.1]
GT28
  DP45_0972 (MurG) [AJX36427.1]
GT30
  DP45_01341 [AJX37240.1]
GT41
  DP45_0646 [AJX37634.1]
GT51
  DP45_01975 [AJX37739.1]
  DP45_01025 (MtgA) [AJX36953.1]
  DP45_0814 [AJX39110.1]
  DP45_03958 (PbpC) [AJX42092.1]
  DP45_04856 [AJX40019.1]
  DP45_04555 [AJX41593.1]
GT60
  DP45_04696 [AJX40582.1]
GT83
  DP45_02084 [AJX38767.1]
GT104
  DP45_01594 [AJX38120.1]
GT107+GT107
  DP45_01193 (fragment) [AJX36741.1]
GT112
  DP45_05705 [AJX40839.1]
GT119
  DP45_0971 (FtsW) [AJX39134.1]
  DP45_0390 (MrdB) [AJX38847.1]
GT121
  DP45_02955 [AJX39341.1]
GTnc
  DP45_05350 [AJX41659.1]
  DP45_04356 (fragment) [AJX39671.1]
  DP45_01229 [AJX39206.1]
CE4
  DP45_01960 [AJX38616.1]
CE9
  DP45_066 (NagA) [AJX36892.1]
CE11
  DP45_01215 [AJX38538.1]
  DP45_0979 (LpxC) [AJX38390.1]
AA10
  DP45_0628 [AJX39090.1]
  DP45_04290 [AJX40169.1]
CBM13+CBM13+AA5
  DP45_02650 [AJX38353.1]
  DP45_05542 [AJX40928.1]
CBM48+GH13
  DP45_02670 (GlgB) [AJX39158.1]
  DP45_02671 (GlgX) [AJX37894.1]
  DP45_02672 (TreZ) [AJX39241.1]
CBM50
  DP45_03826 [AJX41489.1]
  DP45_02698 [AJX39322.1]
  DP45_02058 [AJX38217.1]
  DP45_05438 [AJX41288.1]
  DP45_02114 [AJX38088.1]